AGORA2 Propionibacterium namnetense NTS 31307302: Reactions with no subsystem
Organism: Propionibacterium namnetense NTS 31307302
1 reaction.

- 0.0079397 10-Formyltetrahydrofolate + 0.0079397 2-Demethylmenaquinone 8 + 0.0079397 5-Methyltetrahydrofolate + 0.0079397 acyl carrier protein + 0.0018061 Peptidoglycan polymer (n subunits) + 0.0079397 Adenosylcobalamin + 0.0018061 Anteisoheptadecanoyllipoteichoic acid (n=24), linked, unsubstituted + 0.0018061 Anteisoheptadecanoyllipoteichoic acid (n=24), linked, N-acetyl-D-glucosamine + 0.0018061 Anteisoheptadecanoyllipoteichoic acid (n=24), linked, D-alanine substituted + 0.0018061 Anteisoheptadecanoyllipoteichoic acid (n=24), linked, glucose substituted + 0.26756 L-alanine + 0.0079397 S-Adenosyl-L-methionine + 0.1934 L-arginine + 0.14833 L-asparagine + 0.14833 L-aspartate + 41.2914 ATP + 0.0079397 calcium(2+) + 0.0079397 Chloride + 0.0085871 cardiolipin (tetraoctadecanoyl, n-C18:0) + 0.0085871 cardiolipin (14-methyl-hexadecanoyl, anteiso-C17) + 0.0085871 cardiolipin (15-methyl-hexadecanoyl, iso-C17) + 0.0079397 Coenzyme A + 0.0079397 Co2+ + 0.026124 CTP + 0.0079397 Cu2+ + 0.056954 L-cysteine + 0.010614 dATP + 0.016257 dCTP + 0.016257 dGTP + DNA replication + 0.010614 dTTP + 0.0079397 Flavin adenine dinucleotide oxidized + 0.0079397 Fe2+ + 0.0079397 Fe3+ + 0.261 L-glutamine + 0.261 L-glutamate + 0.40933 Glycine + 0.0018061 glycerol teichoic acid (n=45), linked, unsubstituted + 0.0018061 glycerol teichoic acid (n=45), linked, D-ala substituted + 0.0018061 glycerol teichoic acid (n=45), linked, glucose substituted + 0.0079397 Reduced glutathione + 0.042403 GTP + 41.257 proton + 0.081948 L-histidine + 0.0018061 Isoheptadecanoyllipoteichoic acid (n=24), linked, unsubstituted + 0.0018061 Isoheptadecanoyllipoteichoic acid (n=24), linked, N-acetyl-D-glucosamine + 0.0018061 Isoheptadecanoyllipoteichoic acid (n=24), linked, D-alanine substituted + 0.0018061 Isoheptadecanoyllipoteichoic acid (n=24), linked, glucose substituted + 0.27043 L-isoleucine + 0.0079397 potassium + 0.34746 L-leucine + 0.3237 L-lysine + 0.1135 L-methionine + 0.0079397 magnesium + 0.0079397 Mn2+ + 0.0079397 Menaquinone 8 + 0.0079397 Nicotinamide adenine dinucleotide + 0.0079397 Nicotinamide adenine dinucleotide phosphate + 0.0085871 phosphatidylethanolamine (dioctadecanoyl, n-C18:0) + 0.0085871 Phosphatidylethanolamine (14-methyl-hexadecanoyl, anteiso-C17) + 0.0085871 Phosphatidylethanolamine (15-methyl-hexadecanoyl, iso-C17) + 0.0085871 Phosphatidylglycerol (dioctadecanoyl, n-C18:0) + 0.0085871 Phosphatidylglycerol (14-methyl-hexadecanoyl, anteiso-C17) + 0.0085871 Phosphatidylglycerol (15-methyl-hexadecanoyl, iso-C17) + 0.17619 L-phenylalanine + 0.0079397 Protoheme + 0.16103 L-proline + Protein biosynthesis + 0.0079397 Putrescine + 0.0079397 Pyridoxal 5-phosphate + 0.0079397 Ubiquinone-8 + 0.0079397 Riboflavin + RNA transcription + 0.21675 L-serine + 0.0079397 Siroheme + 0.0079397 sulfate + 0.0079397 Spermidine + 0.0018061 Stearoyllipoteichoic acid (n=24), linked, unsubstituted + 0.0018061 Stearoyllipoteichoic acid (n=24), linked, N-acetyl-D-glucosamine + 0.0018061 Stearoyllipoteichoic acid (n=24), linked, D-alanine substituted + 0.0018061 Stearoyllipoteichoic acid (n=24), linked, glucose substituted + 0.0018061 minor teichoic acid (acetylgalactosamine glucose phosphate, n=30) + 0.0079397 5,6,7,8-Tetrahydrofolate + 0.0079397 Thiamine diphosphate + 0.18684 L-threonine + 0.054496 L-tryptophan + 0.11104 L-tyrosine + 0.0018061 Undecaprenyl diphosphate + 0.028225 UTP + 0.30772 L-valine + 0.0079397 Zinc → 0.0072242 Peptidoglycan polymer (n-1 subunits) + 41.257 ADP + 0.0079397 apoprotein + Produced biomass + 0.0079397 Cobinamide + 0.0079397 5,6-Dimethylbenzimidazole + 45.354 Water + 41.2491 hydrogenphosphate + 0.18489 Diphosphate in the cytoplasm. bio1, no gene assigned.